Tetrahydrofolate interconversion in Trichococcus patagoniensis

Class: One-carbon metabolism. Proteins placed by automatic annotation (unreviewed entries).

Member: glycine hydroxymethyltransferase (EC 2.1.2.1). Genes: glyA (C8U37_105143, A0A2T5IN50)
  (6R)-5,10-methylene-5,6,7,8-tetrahydrofolate + glycine + H2O = (6S)-5,6,7,8-tetrahydrofolate + L-serine [RHEA:15481]
Member: methylenetetrahydrofolate reductase (NADH) (EC 1.5.1.54); methylenetetrahydrofolate reductase [NAD(P)H] (EC 1.5.1.20). Genes: C8U37_12423 (A0A2T5IBA6)
  (6S)-5-methyl-5,6,7,8-tetrahydrofolate + NAD(+) = (6R)-5,10-methylene-5,6,7,8-tetrahydrofolate + NADH + H(+) [RHEA:19821]
Member: formate--tetrahydrofolate ligase (EC 6.3.4.3). Genes: fhs (C8U37_1083, A0A2T5IKT3)
  (6S)-5,6,7,8-tetrahydrofolate + formate + ATP = (6R)-10-formyltetrahydrofolate + ADP + phosphate [RHEA:20221]
Member: methylenetetrahydrofolate dehydrogenase (NADP(+)) (EC 1.5.1.5); methenyltetrahydrofolate cyclohydrolase (EC 3.5.4.9). Genes: folD (C8U37_10994, A0A2T5IKH1)
  (6R)-5,10-methylene-5,6,7,8-tetrahydrofolate + NADP(+) = (6R)-5,10-methenyltetrahydrofolate + NADPH [RHEA:22812]
  (6R)-5,10-methenyltetrahydrofolate + H2O = (6R)-10-formyltetrahydrofolate + H(+) [RHEA:23700]
